alpha-Linolenic acid metabolism - Streptomyces finlayi
KEGG pathway sfiy00592
Organism: Streptomyces finlayi (Prokaryotes > Bacteria > Actinomycetota > Streptomyces)
The steps and any description are KEGG's general ones. This genome's genes are matched to them by orthology.
Class: Metabolism > Lipid metabolism

[Reactions]
* 3-Oxo-OPC8-CoA => OPC6-CoA. OPC6-CoA + Acetyl-CoA <=> CoA + 3-Oxo-OPC8-CoA (R07891, EC 2.3.1.16). Catalysed by acetyl-CoA acyltransferase: F0344_05550, F0344_26620, F0344_26840, F0344_28320.
* 3-Oxo-OPC6-CoA => OPC4-CoA. OPC4-CoA + Acetyl-CoA <=> CoA + 3-Oxo-OPC6-CoA (R07895, EC 2.3.1.16). Catalysed by acetyl-CoA acyltransferase: F0344_05550, F0344_26620, F0344_26840, F0344_28320.
* 3-Oxo-OPC4-CoA => (+)-7-Isojasmonic acid CoA. (+)-7-Isojasmonic acid CoA + Acetyl-CoA <=> CoA + 3-Oxo-OPC4-CoA (R07899, EC 2.3.1.16). Catalysed by acetyl-CoA acyltransferase: F0344_05550, F0344_26620, F0344_26840, F0344_28320.

[Compounds on the reference map, across all species]
Phosphatidylcholine; (9S,13S,15Z)-12-Oxophyto-10,15-dienoate; (9Z,15Z)-(13S)-12,13-Epoxyoctadeca-9,11,15-trienoic acid; (9S,13S,15Z)-12-Oxo-10,11-dihydrophyto-15-enoate; 13(S)-HPOT; (9Z,12Z,15Z)-Octadecatrienoic acid; (-)-Jasmonic acid; 3-Hexenol; Methyl jasmonate; Stearidonic acid; Traumatic acid; Traumatin; 3-Hexenal; 12-Oxo-9(Z)-dodecenoic acid; 13(S)-HOT; (+)-7-Isojasmonic acid; (+)-7-Isomethyljasmonate; Etherolenic acid; Colnelenic acid; 9(S)-HPOT; 9-Oxononanoic acid; 3,6-Nonadienal; 9,10-EOT; 10-OPDA; 9(S)-HOT; OPC8-CoA; trans-2-Enoyl-OPC8-CoA; 3-Oxo-OPC8-CoA; OPC6-CoA; trans-2-Enoyl-OPC6-CoA; 3-Oxo-OPC6-CoA; OPC4-CoA; trans-2-Enoyl-OPC4-CoA; 3-Oxo-OPC4-CoA; (+)-7-Isojasmonic acid CoA; 2(R)-HPOT; 2(R)-HOT; Heptadecatrienal; Norlinolenic acid; Volicitin; 17-Hydroxylinolenic acid; (3Z)-Hex-3-en-1-yl acetate; 9-Hydroxy-12-oxo-10(E),15(Z)-octadecadienoic acid; 9-Hydroxy-12-oxo-15(Z)-octadecenoic acid
